Organism: Tichowtungia aerotolerans. Proteins placed by automatic annotation (unreviewed entries).

Sub-pathway: 2-hydroxy-3-oxobutyl phosphate from D-ribulose 5-phosphate
Step 1 of 1: 3,4-dihydroxy-2-butanone-4-phosphate synthase (EC 4.1.99.12); GTP cyclohydrolase II (EC 3.5.4.25). Genes: ribBA (GT409_12940, A0A6P1M8M1)
  D-ribulose 5-phosphate = (2S)-2-hydroxy-3-oxobutyl phosphate + formate + H(+) [RHEA:18457]
  GTP + 4 H2O = 2,5-diamino-6-hydroxy-4-(5-phosphoribosylamino)-pyrimidine + formate + 2 phosphate + 3 H(+) [RHEA:23704]

Sub-pathway: 5-amino-6-(D-ribitylamino)uracil from GTP
Step 2 of 4: diaminohydroxyphosphoribosylaminopyrimidine deaminase (EC 3.5.4.26); 5-amino-6-(5-phosphoribosylamino)uracil reductase (EC 1.1.1.193). Genes: ribD (GT409_12955, A0A6P1M6U8)
  2,5-diamino-6-hydroxy-4-(5-phosphoribosylamino)-pyrimidine + H2O + H(+) = 5-amino-6-(5-phospho-D-ribosylamino)uracil + NH4(+) [RHEA:21868]
  5-amino-6-(5-phospho-D-ribitylamino)uracil + NADP(+) = 5-amino-6-(5-phospho-D-ribosylamino)uracil + NADPH + H(+) [RHEA:17845]

Sub-pathway: riboflavin from 2-hydroxy-3-oxobutyl phosphate and 5-amino-6-(D-ribitylamino)uracil
Step 1 of 2: 6,7-dimethyl-8-ribityllumazine synthase (EC 2.5.1.78). Genes: ribH (GT409_12945, A0A6P1M676)
  (2S)-2-hydroxy-3-oxobutyl phosphate + 5-amino-6-(D-ribitylamino)uracil = 6,7-dimethyl-8-(1-D-ribityl)lumazine + phosphate + 2 H2O + H(+) [RHEA:26152]

Pathway: riboflavin biosynthesis (cofactor biosynthesis) in Tichowtungia aerotolerans.
